One subsystem of AGORA2 Acinetobacter sp WC 141, a genome-scale metabolic model of Acinetobacter sp WC 141, version 2.01: 8 reactions and 11 genes.

reaction | equation | compartment | EC | gene rule | PMID
acetyl-CoA C-acyltransferase (butanoyl-CoA) (r) | Acetyl-CoA + Butanoyl-CoA <-> 3-Oxohexanoyl-CoA + CoA | cytosol | 2.3.1.16 | (ACINWC141_RS07005 or ACINWC141_RS01655 or ACINWC141_RS08280 or ACINWC141_RS06965 or ACINWC141_RS16195) or (ACINWC141_RS07005 or ACINWC141_RS01655 or ACINWC141_RS16195 or ACINWC141_RS10960 or ACINWC141_RS13685 or ACINWC141_RS08280 or ACINWC141_RS06965 or ACINWC141_RS13885) | -
acetyl-CoA C-acyltransferase (hexanoyl-CoA) (r) | Acetyl-CoA + Hexanoyl-CoA (n-C6:0CoA) <-> 3-Oxooctanoyl-CoA + CoA | cytosol | 2.3.1.16 | ACINWC141_RS07005 or ACINWC141_RS08280 or ACINWC141_RS06965 or ACINWC141_RS01655 or ACINWC141_RS16195 | -
acetyl-CoA C-acyltransferase (octanoyl-CoA) (r) | Acetyl-CoA + Octanoyl-CoA (n-C8:0CoA) <-> 3-Oxodecanoyl-CoA + CoA | cytosol | 2.3.1.16 | ACINWC141_RS07005 or ACINWC141_RS16195 or ACINWC141_RS08280 or ACINWC141_RS01655 or ACINWC141_RS06965 | -
acetyl-CoA C-acyltransferase (decanoyl-CoA) (r) | Acetyl-CoA + Decanoyl-CoA (n-C10:0CoA) <-> 3-Oxododecanoyl-CoA + CoA | cytosol | 2.3.1.16 | ACINWC141_RS07005 or ACINWC141_RS16195 or ACINWC141_RS08280 or ACINWC141_RS06965 or ACINWC141_RS01655 | -
acetyl-CoA C-acyltransferase (dodecanoyl-CoA) (r) | Acetyl-CoA + Dodecanoyl-CoA (n-C12:0CoA) <-> 3-Oxotetradecanoyl-CoA + CoA | cytosol | 2.3.1.16 | ACINWC141_RS07005 or ACINWC141_RS16195 or ACINWC141_RS08280 or ACINWC141_RS06965 or ACINWC141_RS01655 | -
acetyl-CoA C-acyltransferase (tetradecanoyl-CoA) (r) | Acetyl-CoA + Tetradecanoyl-CoA (n-C14:0CoA) <-> 3-oxopalmitoyl-CoA(4-) + CoA | cytosol | 2.3.1.16 | ACINWC141_RS07005 or ACINWC141_RS16195 or ACINWC141_RS08280 or ACINWC141_RS01655 or ACINWC141_RS06965 | -
Acetyl Coenzyme A Acp Transacylase | acyl carrier protein + Acetyl-CoA <-> Acetyl-ACP + CoA | cytosol | 2.3.1.38 | unknown gene and ACINWC141_RS00595 | -
Malonyl Coenzyme A-Acp Transacylase | acyl carrier protein + Malonyl-CoA <-> CoA + Malonyl-[acyl-carrier protein] | cytosol | 2.3.1.85 | ACINWC141_RS04335 or ACINWC141_RS18605 | -

Genes: ACINWC141_RS07005, ACINWC141_RS01655, ACINWC141_RS08280, ACINWC141_RS06965, ACINWC141_RS16195, ACINWC141_RS10960, ACINWC141_RS13685, ACINWC141_RS13885, ACINWC141_RS00595, ACINWC141_RS04335, ACINWC141_RS18605

Subsystem: Fatty acid oxidation